Pathway: Lipoic acid metabolism - Pseudomonas paraeruginosa PA7
KEGG pathway pap00785
Organism: Pseudomonas paraeruginosa PA7 (Prokaryotes > Bacteria > other Gammaproteobacteria > Pseudomonas)
Projected from a reference pathway through KEGG orthologs, so not all of it need apply to this organism.
Class: Metabolism > Metabolism of cofactors and vitamins

Pyruvate oxidation, pyruvate => acetyl-CoA (module M00307, complete in this genome)
1. Pyruvate + Thiamin diphosphate => 2-(alpha-Hydroxyethyl)thiamine diphosphate. Pyruvate + Thiamin diphosphate <=> 2-(alpha-Hydroxyethyl)thiamine diphosphate + CO2 (R00014, EC 1.2.4.1). Catalysed by pyruvate dehydrogenase E1 component: aceE (PSPA7_5751).
2. 2-(alpha-Hydroxyethyl)thiamine diphosphate + Enzyme N6-(lipoyl)lysine <=> [Dihydrolipoyllysine-residue acetyltransferase] S-acetyldihydrolipoyllysine + Thiamin diphosphate (R03270, EC 1.2.4.1). Catalysed by pyruvate dehydrogenase E1 component: aceE.
3. [Dihydrolipoyllysine-residue acetyltransferase] S-acetyldihydrolipoyllysine => Acetyl-CoA + Enzyme N6-(dihydrolipoyl)lysine. Acetyl-CoA + Enzyme N6-(dihydrolipoyl)lysine <=> CoA + [Dihydrolipoyllysine-residue acetyltransferase] S-acetyldihydrolipoyllysine (R02569, EC 2.3.1.12). Catalysed by pyruvate dehydrogenase E2 component (dihydrolipoyllysine-residue acetyltransferase): PSPA7_0935, aceF (PSPA7_5752).
* Alternative to steps 1-3: Pyruvate => Acetyl-CoA. Pyruvate + CoA + NAD+ <=> Acetyl-CoA + CO2 + NADH + H+ (R00209, EC 1.2.1.104). Catalysed by pyruvate dehydrogenase E1 component: aceE; dihydrolipoyl dehydrogenase: lpdA2 (PSPA7_2991), lpdA1 (PSPA7_3687); pyruvate dehydrogenase E2 component (dihydrolipoyllysine-residue acetyltransferase): PSPA7_0935, aceF.
4. Enzyme N6-(dihydrolipoyl)lysine <=> Enzyme N6-(lipoyl)lysine. Enzyme N6-(dihydrolipoyl)lysine + NAD+ <=> Enzyme N6-(lipoyl)lysine + NADH + H+ (R07618, EC 1.8.1.4). Catalysed by dihydrolipoyl dehydrogenase: lpdA2, lpdA1.

Lipoic acid biosynthesis, plants and bacteria, octanoyl-ACP => dihydrolipoyl-E2/H (module M00881, complete in this genome)
1. Octanoyl-[acp] => [Lipoyl-carrier protein E2]-N6-octanoyl-L-lysine. Octanoyl-[acp] + Lipoyl-carrier protein E2 <=> [Lipoyl-carrier protein E2]-N6-octanoyl-L-lysine + Acyl-carrier protein (R12427, EC 2.3.1.181). Catalysed by lipoyl(octanoyl) transferase: lipB (PSPA7_1112).
2. [Lipoyl-carrier protein E2]-N6-octanoyl-L-lysine => Enzyme N6-(dihydrolipoyl)lysine. [Lipoyl-carrier protein E2]-N6-octanoyl-L-lysine + [Fe-S] cluster scaffold protein carrying a [4Fe-4S]2+ cluster + 2 S-Adenosyl-L-methionine + 2 Reduced [2Fe-2S] ferredoxin + 8 H+ <=> Enzyme N6-(dihydrolipoyl)lysine + [Fe-S] cluster scaffold protein + 2 Hydrogen sulfide + 4 Fe2+ + 2 L-Methionine + 2 5'-Deoxyadenosine + 2 Oxidized [2Fe-2S] ferredoxin (R12423, EC 2.8.1.8). Catalysed by lipoyl synthase: lipA (PSPA7_1113).
3. From the substrate of step 1: Octanoyl-[acp] => [Glycine cleavage system H]-N6-octanoyl-L-lysine. Octanoyl-[acp] + Glycine cleavage system H <=> [Glycine cleavage system H]-N6-octanoyl-L-lysine + Acyl-carrier protein (R12428, EC 2.3.1.181). Catalysed by lipoyl(octanoyl) transferase: lipB.
4. [Glycine cleavage system H]-N6-octanoyl-L-lysine => Dihydrolipoylprotein. [Glycine cleavage system H]-N6-octanoyl-L-lysine + [Fe-S] cluster scaffold protein carrying a [4Fe-4S]2+ cluster + 2 S-Adenosyl-L-methionine + 2 Reduced [2Fe-2S] ferredoxin + 8 H+ <=> Dihydrolipoylprotein + [Fe-S] cluster scaffold protein + 2 Hydrogen sulfide + 4 Fe2+ + 2 L-Methionine + 2 5'-Deoxyadenosine + 2 Oxidized [2Fe-2S] ferredoxin (R12424, EC 2.8.1.8). Catalysed by lipoyl synthase: lipA.

Glycine cleavage system (module M00621, complete in this genome)
1. Glycine + Lipoylprotein <=> [Protein]-S8-aminomethyldihydrolipoyllysine + CO2 (R03425, EC 1.4.4.2). Catalysed by glycine cleavage system P protein (glycine dehydrogenase): gcvP2 (PSPA7_2805), gcvP1 (PSPA7_5958).
2. [Protein]-S8-aminomethyldihydrolipoyllysine + Tetrahydrofolate <=> Dihydrolipoylprotein + 5,10-Methylenetetrahydrofolate + Ammonia (R04125, EC 2.1.2.10). Catalysed by glycine cleavage system T protein (aminomethyltransferase): gcvT2 (PSPA7_2809), gcvT1 (PSPA7_5960).
3. Dihydrolipoylprotein <=> Lipoylprotein. Dihydrolipoylprotein + NAD+ <=> Lipoylprotein + NADH + H+ (R03815, EC 1.8.1.4). Catalysed by dihydrolipoyl dehydrogenase: lpdA2, lpdA1.
4. From the substrate of step 2: Glycine + Tetrahydrofolate => Ammonia + 5,10-Methylenetetrahydrofolate. Glycine + Tetrahydrofolate + NAD+ <=> 5,10-Methylenetetrahydrofolate + Ammonia + CO2 + NADH + H+ (R01221, EC 1.4.1.27). Catalysed by glycine cleavage system P protein (glycine dehydrogenase): gcvP2, gcvP1; dihydrolipoyl dehydrogenase: lpdA2, lpdA1; glycine cleavage system T protein (aminomethyltransferase): gcvT2, gcvT1; glycine cleavage system H protein: gcvH2 (PSPA7_2804), PSPA7_5518, gcvH1 (PSPA7_5959).

Further reactions
* Links Enzyme N6-(dihydrolipoyl)lysine + 2-Methylpropanoyl-CoA and [Dihydrolipoyllysine-residue (2-methylpropanoyl)transferase] S-(2-methylpropanoyl)dihydrolipoyllysine. 2-Methylpropanoyl-CoA + Enzyme N6-(dihydrolipoyl)lysine <=> CoA + [Dihydrolipoyllysine-residue (2-methylpropanoyl)transferase] S-(2-methylpropanoyl)dihydrolipoyllysine (R02662, EC 2.3.1.168). Catalysed by 2-oxoisovalerate dehydrogenase E2 component (dihydrolipoyl transacylase): PSPA7_1711, bkdB (PSPA7_2992).
* Links Enzyme N6-(dihydrolipoyl)lysine + (S)-2-Methylbutanoyl-CoA and [Dihydrolipoyllysine-residue (2-methylpropanoyl)transferase] S-(2-methylbutanoyl)dihydrolipoyllysine. (S)-2-Methylbutanoyl-CoA + Enzyme N6-(dihydrolipoyl)lysine <=> CoA + [Dihydrolipoyllysine-residue (2-methylpropanoyl)transferase] S-(2-methylbutanoyl)dihydrolipoyllysine (R03174, EC 2.3.1.168). Catalysed by 2-oxoisovalerate dehydrogenase E2 component (dihydrolipoyl transacylase): PSPA7_1711, bkdB.
* Links Enzyme N6-(dihydrolipoyl)lysine + 3-Methylbutanoyl-CoA and [Dihydrolipoyllysine-residue (2-methylpropanoyl)transferase] S-(3-methylbutanoyl)dihydrolipoyllysine. 3-Methylbutanoyl-CoA + Enzyme N6-(dihydrolipoyl)lysine <=> CoA + [Dihydrolipoyllysine-residue (2-methylpropanoyl)transferase] S-(3-methylbutanoyl)dihydrolipoyllysine (R04097, EC 2.3.1.168). Catalysed by 2-oxoisovalerate dehydrogenase E2 component (dihydrolipoyl transacylase): PSPA7_1711, bkdB.
* 2-Oxoglutarate + Thiamin diphosphate => 3-Carboxy-1-hydroxypropyl-ThPP. 2-Oxoglutarate + Thiamin diphosphate <=> 3-Carboxy-1-hydroxypropyl-ThPP + CO2 (R00621, EC 1.2.4.2). Catalysed by 2-oxoglutarate dehydrogenase E1 component: sucA (PSPA7_3689).
* 3-Carboxy-1-hydroxypropyl-ThPP + Enzyme N6-(lipoyl)lysine <=> [Dihydrolipoyllysine-residue succinyltransferase] S-succinyldihydrolipoyllysine + Thiamin diphosphate (R03316, EC 1.2.4.2). Catalysed by 2-oxoglutarate dehydrogenase E1 component: sucA.
* Links Thiamin diphosphate + 3-Methyl-2-oxobutanoic acid and 2-Methyl-1-hydroxypropyl-ThPP. 3-Methyl-2-oxobutanoic acid + Thiamin diphosphate <=> 2-Methyl-1-hydroxypropyl-ThPP + CO2 (R07599, EC 1.2.4.4). Catalysed by 2-oxoisovalerate dehydrogenase E1 component subunit alpha: pdhA (PSPA7_1709), bkdA1 (PSPA7_2994); 2-oxoisovalerate dehydrogenase E1 component subunit beta: PSPA7_1710, bkdA2 (PSPA7_2993).
* Links 2-Methyl-1-hydroxypropyl-ThPP + Enzyme N6-(lipoyl)lysine and Thiamin diphosphate + [Dihydrolipoyllysine-residue (2-methylpropanoyl)transferase] S-(2-methylpropanoyl)dihydrolipoyllysine. 2-Methyl-1-hydroxypropyl-ThPP + Enzyme N6-(lipoyl)lysine <=> [Dihydrolipoyllysine-residue (2-methylpropanoyl)transferase] S-(2-methylpropanoyl)dihydrolipoyllysine + Thiamin diphosphate (R07600, EC 1.2.4.4). Catalysed by 2-oxoisovalerate dehydrogenase E1 component subunit alpha: pdhA, bkdA1; 2-oxoisovalerate dehydrogenase E1 component subunit beta: PSPA7_1710, bkdA2.
* Links Thiamin diphosphate + 4-Methyl-2-oxopentanoate and 3-Methyl-1-hydroxybutyl-ThPP. 4-Methyl-2-oxopentanoate + Thiamin diphosphate <=> 3-Methyl-1-hydroxybutyl-ThPP + CO2 (R07601, EC 1.2.4.4). Catalysed by 2-oxoisovalerate dehydrogenase E1 component subunit alpha: pdhA, bkdA1; 2-oxoisovalerate dehydrogenase E1 component subunit beta: PSPA7_1710, bkdA2.
* Links 3-Methyl-1-hydroxybutyl-ThPP + Enzyme N6-(lipoyl)lysine and Thiamin diphosphate + [Dihydrolipoyllysine-residue (2-methylpropanoyl)transferase] S-(3-methylbutanoyl)dihydrolipoyllysine. 3-Methyl-1-hydroxybutyl-ThPP + Enzyme N6-(lipoyl)lysine <=> [Dihydrolipoyllysine-residue (2-methylpropanoyl)transferase] S-(3-methylbutanoyl)dihydrolipoyllysine + Thiamin diphosphate (R07602, EC 1.2.4.4). Catalysed by 2-oxoisovalerate dehydrogenase E1 component subunit alpha: pdhA, bkdA1; 2-oxoisovalerate dehydrogenase E1 component subunit beta: PSPA7_1710, bkdA2.
* Links Thiamin diphosphate + (S)-3-Methyl-2-oxopentanoic acid and 2-Methyl-1-hydroxybutyl-ThPP. (S)-3-Methyl-2-oxopentanoic acid + Thiamin diphosphate <=> 2-Methyl-1-hydroxybutyl-ThPP + CO2 (R07603, EC 1.2.4.4). Catalysed by 2-oxoisovalerate dehydrogenase E1 component subunit alpha: pdhA, bkdA1; 2-oxoisovalerate dehydrogenase E1 component subunit beta: PSPA7_1710, bkdA2.
* Links 2-Methyl-1-hydroxybutyl-ThPP + Enzyme N6-(lipoyl)lysine and Thiamin diphosphate + [Dihydrolipoyllysine-residue (2-methylpropanoyl)transferase] S-(2-methylbutanoyl)dihydrolipoyllysine. 2-Methyl-1-hydroxybutyl-ThPP + Enzyme N6-(lipoyl)lysine <=> [Dihydrolipoyllysine-residue (2-methylpropanoyl)transferase] S-(2-methylbutanoyl)dihydrolipoyllysine + Thiamin diphosphate (R07604, EC 1.2.4.4). Catalysed by 2-oxoisovalerate dehydrogenase E1 component subunit alpha: pdhA, bkdA1; 2-oxoisovalerate dehydrogenase E1 component subunit beta: PSPA7_1710, bkdA2.
* [Dihydrolipoyllysine-residue succinyltransferase] S-glutaryldihydrolipoyllysine => Enzyme N6-(dihydrolipoyl)lysine + Glutaryl-CoA. Glutaryl-CoA + Enzyme N6-(dihydrolipoyl)lysine <=> CoA + [Dihydrolipoyllysine-residue succinyltransferase] S-glutaryldihydrolipoyllysine (R02571, EC 2.3.1.61). Catalysed by 2-oxoglutarate dehydrogenase E2 component (dihydrolipoamide succinyltransferase): sucB (PSPA7_3688).
* [Dihydrolipoyllysine-residue succinyltransferase] S-succinyldihydrolipoyllysine => Succinyl-CoA + Enzyme N6-(dihydrolipoyl)lysine. Succinyl-CoA + Enzyme N6-(dihydrolipoyl)lysine <=> CoA + [Dihydrolipoyllysine-residue succinyltransferase] S-succinyldihydrolipoyllysine (R02570, EC 2.3.1.61). Catalysed by 2-oxoglutarate dehydrogenase E2 component (dihydrolipoamide succinyltransferase): sucB.

Modules complete in this genome
* Glycine cleavage system (M00621)
* Pyruvate oxidation, pyruvate => acetyl-CoA (M00307)
* Lipoic acid biosynthesis, plants and bacteria, octanoyl-ACP => dihydrolipoyl-E2/H (M00881)
